GMP biosynthesis in Fibrisoma montanum

Class: Purine metabolism. Proteins placed by automatic annotation (unreviewed entries).

Sub-pathway: GMP from XMP (L-Gln route)
Step 1 of 1: GMP synthase (glutamine-hydrolyzing) (EC 6.3.5.2). Genes: guaA (DYU11_08085, A0A418MEQ6)
  XMP + L-glutamine + ATP + H2O = GMP + L-glutamate + AMP + diphosphate + 2 H(+) [RHEA:11680]
